One subsystem of EMBL GEMs Corynebacterium testudinoris DSM 44614, a genome-scale metabolic model of Corynebacterium testudinoris DSM 44614: 20 reactions and 19 genes.
The model file names no subsystems; reactions are grouped by the subsystem or pathway that their identifiers have in BiGG, VMH, KEGG or MetaCyc, so a group may be only a fragment of its pathway.

1. 3-deoxy-D-arabino-heptulosonate 7-phosphate synthetase, EC 2.5.1.54
   D-Erythrose 4-phosphate + H2O + Phosphoenolpyruvate → 2-Dehydro-3-deoxy-D-arabino-heptonate 7-phosphate + Phosphate  (cytosol)
   Genes: WP_047252696.1 or WP_047253446.1

2. 3-dehydroquinate synthase, EC 4.2.3.4
   2-Dehydro-3-deoxy-D-arabino-heptonate 7-phosphate → 3-Dehydroquinate + Phosphate  (cytosol)
   Genes: WP_047253171.1

3. 3-dehydroquinate dehydratase, irreversible, EC 4.2.1.10
   3-Dehydroquinate → 3-Dehydroshikimate + H2O  (cytosol)
   Genes: WP_047253170.1

4. Shikimate dehydrogenase, EC 1.1.1.282
   3-Dehydroshikimate + H+ + NADPH ⇌ NADP+ + Shikimate  (cytosol)
   Genes: WP_047252801.1 or WP_047253174.1

5. Shikimate kinase, EC 2.7.1.71
   ATP + Shikimate → ADP + H+ + Shikimate 5-phosphate  (cytosol)
   Genes: WP_047253172.1

6. 3-phosphoshikimate 1-carboxyvinyltransferase, EC 2.5.1.19
   Phosphoenolpyruvate + Shikimate 5-phosphate ⇌ 5-O-(1-Carboxyvinyl)-3-phosphoshikimate + Phosphate  (cytosol)
   Genes: WP_047252512.1

7. Chorismate synthase, EC 4.2.3.5
   5-O-(1-Carboxyvinyl)-3-phosphoshikimate → Chorismate + Phosphate  (cytosol)
   Genes: WP_047253173.1

8. Anthranilate synthase, EC 4.1.3.27
   Chorismate + L-Glutamine → Anthranilate + L-Glutamate + H+ + Pyruvate  (cytosol)
   Genes: WP_047254069.1 and WP_047254071.1

9. Anthranilate phosphoribosyltransferase, EC 2.4.2.18
   Anthranilate + 5-Phospho-alpha-D-ribose 1-diphosphate → Diphosphate + N-(5-Phospho-D-ribosyl)anthranilate  (cytosol)
   Genes: WP_047254071.1

10. Phosphoribosylanthranilate isomerase (irreversible), EC 5.3.1.24
   N-(5-Phospho-D-ribosyl)anthranilate → 1-(2-Carboxyphenylamino)-1-deoxy-D-ribulose 5-phosphate  (cytosol)
   Genes: WP_047253396.1 or WP_047254470.1

11. Indole-3-glycerol-phosphate synthase, EC 4.1.1.48
   1-(2-Carboxyphenylamino)-1-deoxy-D-ribulose 5-phosphate + H+ → C'-(3-Indolyl)-glycerol 3-phosphate + CO2 + H2O  (cytosol)
   Genes: WP_047253391.1 or WP_047254470.1

12. Tryptophan synthase (indoleglycerol phosphate), EC 4.2.1.20
   C'-(3-Indolyl)-glycerol 3-phosphate + L-Serine → Glyceraldehyde 3-phosphate + H2O + L-Tryptophan  (cytosol)
   Genes: WP_047254073.1 and WP_083985630.1

13. Tryptophan synthase (indoleglycerol phosphate), EC 4.2.1.20
   C'-(3-Indolyl)-glycerol 3-phosphate → Glyceraldehyde 3-phosphate + Indole  (cytosol)
   Genes: WP_047254073.1 and WP_083985630.1

14. Tryptophan synthase (indole), EC 4.2.1.20
   Indole + L-Serine → H2O + L-Tryptophan  (cytosol)
   Genes: WP_047254073.1 and WP_083985630.1

15. Tyrosine transaminase, EC 2.6.1.1, 2.6.1.5, 2.6.1.57
   2-Oxoglutarate + L-Tyrosine ⇌ 3-(4-Hydroxyphenyl)pyruvate + L-Glutamate  (cytosol)

16. Chorismate mutase, EC 5.4.99.5
   Chorismate → Prephenate  (cytosol)

17. Prephenate dehydrogenase, EC 1.3.1.12
   NAD+ + Prephenate → 3-(4-Hydroxyphenyl)pyruvate + CO2 + NADH  (cytosol)
   Genes: WP_047252138.1

18. Prephenate dehydratase, EC 4.2.1.91
   H+ + Prephenate → CO2 + H2O + Phenylpyruvate  (cytosol)
   Genes: WP_047253989.1

19. Indolepyruvate ferredoxin oxidoreductase (phenylpyvurate)
   CoA + Phenylpyruvate + Ferredoxin (oxidized form 4:2) ⇌ CO2 + H+ + Phenylacetyl-CoA + Ferredoxin (reduced form 4:2)  (cytosol)

20. Indole 3 pyruvate decarboxylase, EC 4.1.1.74
   H+ + Indolepyruvate ⇌ CO2 + Indole 3 acetaldehyde  (cytosol)
   Genes: WP_047252135.1

Genes: WP_047254071.1, WP_047254069.1, WP_047253173.1, WP_047252696.1, WP_047253446.1, WP_047253171.1, WP_047253170.1, WP_047253391.1, WP_047254470.1, WP_047252135.1, WP_047252138.1, WP_047253989.1, WP_047253396.1, WP_047252512.1, WP_047252801.1, WP_047253174.1, WP_047253172.1, WP_047254073.1, WP_083985630.1

Subsystem: Tyrosine, Tryptophan, and Phenylalanine Metabolism